A KEGG organism pathway
Organism: Yersinia enterocolitica FORC_002 (Prokaryotes > Bacteria > Enterobacteria > Yersinia)
Genes are placed on KEGG's reference pathway by orthology. The organism may not use every step.

## Genes
- FORC2_3323: DNA mismatch repair protein MutS [K03555]
- FORC2_3710: DNA mismatch repair protein [K03572]
- FORC2_0830: DNA mismatch repair protein MutH [K03573]
- FORC2_3905: DNA-dependent helicase II [K03657; EC 5.6.2.4]
- FORC2_2740: exonuclease I [K01141; EC 3.1.11.1]
- FORC2_1095: exodeoxyribonuclease VII large subunit [K03601; EC 3.1.11.6]
- FORC2_3113: exodeoxyribonuclease VII small subunit [K03602; EC 3.1.11.6]
- FORC2_1780: exodeoxyribonuclease X [K10857; EC 3.1.11.-]
- FORC2_0758: ssDNA exonuclease RecJ [K07462; EC 3.1.-.-]
- FORC2_0345: single-stranded DNA-binding protein [K03111]
- FORC2_0881: DNA polymerase III subunit alpha [K02337; EC 2.7.7.7]
- FORC2_0002: DNA polymerase III subunit beta [K02338; EC 2.7.7.7]
- FORC2_3055: DNA polymerase III subunits gamma and tau [K02343; EC 2.7.7.7]
- FORC2_2983: DNA polymerase III subunit delta [K02340; EC 2.7.7.7]
- FORC2_1673: DNA polymerase III subunit delta' [K02341; EC 2.7.7.7]
- FORC2_0925: DNA polymerase III subunit epsilon [K02342; EC 2.7.7.7]
- FORC2_1782: DNA polymerase III subunit theta [K02345; EC 2.7.7.7]
- FORC2_2409: hypothetical protein [K02345; EC 2.7.7.7]
- FORC2_3593: DNA polymerase III subunit chi [K02339; EC 2.7.7.7]
- FORC2_3528: DNA polymerase III subunit psi [K02344; EC 2.7.7.7]
- FORC2_1232: NAD-dependent DNA ligase LigA [K01972; EC 6.5.1.2]
- FORC2_4049: NAD-dependent DNA ligase LigB [K01972; EC 6.5.1.2]
- FORC2_0222: DNA adenine methylase [K06223; EC 2.1.1.72]

Name of this pathway: Mismatch repair - Yersinia enterocolitica FORC_002
KEGG pathway yef03430
Class: Genetic Information Processing > Replication and repair
